L-leucine biosynthesis in Paenibacillus aquistagni

Class: Amino-acid biosynthesis. Proteins placed by automatic annotation (unreviewed entries).

Sub-pathway: L-leucine from 3-methyl-2-oxobutanoate
Step 1 of 4: 2-isopropylmalate synthase (EC 2.3.3.13). Genes: leuA (SAMN06295960_1817, A0A1X7JXG7), leuA (SAMN06295960_3622, A0A1X7LJV9)
  3-methyl-2-oxobutanoate + acetyl-CoA + H2O = (2S)-2-isopropylmalate + CoA + H(+) [RHEA:21524]
Step 2 of 4: 3-isopropylmalate dehydratase (EC 4.2.1.33). Genes: leuC (SAMN06295960_1478, A0A1X7JDE7), leuD (SAMN06295960_1477, A0A1X7JDU2)
  (2R,3S)-3-isopropylmalate = (2S)-2-isopropylmalate [RHEA:32287]
Step 3 of 4: 3-isopropylmalate dehydrogenase (EC 1.1.1.85). Genes: leuB (SAMN06295960_1814, A0A1X7JXA8)
  (2R,3S)-3-isopropylmalate + NAD(+) = 4-methyl-2-oxopentanoate + CO2 + NADH [RHEA:32271]
Step 4 of 4: branched-chain-amino-acid transaminase (EC 2.6.1.42). Genes: ilvE (SAMN06295960_4569, A0A1X7LXI7)
  L-isoleucine + 2-oxoglutarate = (S)-3-methyl-2-oxopentanoate + L-glutamate [RHEA:24801]
  L-valine + 2-oxoglutarate = 3-methyl-2-oxobutanoate + L-glutamate [RHEA:24813]
  L-leucine + 2-oxoglutarate = 4-methyl-2-oxopentanoate + L-glutamate [RHEA:18321]
